One subsystem of Path2Models BMID000000140759, a genome-scale metabolic model of Drosophila virilis: 92 reactions and 120 genes.
The model assigns no subsystems; reactions are grouped by the KEGG pathway of their KEGG reaction, so a group may be only a fragment of its pathway. Arrows are two-way because the pipeline did not curate directions.

reaction | equation | compartment | EC | gene rule | PMID
ATP:pyruvate 2-O-phosphotransferase | pyruvate + ATP <-> H(+) + ADP + phosphoenolpyruvate | intracellular | 2.7.1.40 | LOC6636914 or LOC6624073 or LOC6622376 or LOC6629941 or nmdyn-D6 or LOC6630200 or nmdyn-D7 or awd | -
GTP:pyruvate 2-O-phosphotransferase | H(+) + pyruvate + GTP <-> H(+) + GDP(2-) + phosphoenolpyruvate | intracellular | 2.7.1.40 | LOC6636914 or LOC6624073 or LOC6622376 or LOC6629941 or nmdyn-D6 or LOC6630200 or nmdyn-D7 or awd | -
2'-Deoxyguanosine 5'-diphosphate:oxidized-thioredoxin 2'-oxidoreductase | thioredoxin + GDP(2-) <-> thioredoxin disulfide + H2O + dGDP | intracellular | 1.17.4.1 | RnrL or RnrS | -
ATP:dGMP phosphotransferase | dGDP + ADP <-> ATP + dGMP(2-) | intracellular | 2.7.4.12, 2.7.4.8 | LOC6624158 | -
2'-Deoxyguanosine 5'-monophosphate phosphohydrolase | H2O + dGMP(2-) <-> 2'-deoxyguanosine + phosphate | intracellular | 3.1.3.2, 3.1.3.31, 3.1.3.5, 3.1.3.6, 3.6.1.11 | Nt5b or LOC6634450 or LOC6625222 or LOC6625516 or cN-IIIB or LOC6625513 | -
Deoxyguanosine:orthophosphate ribosyltransferase | guanine + 2-deoxy-alpha-D-ribose 1-phosphate(2-) <-> 2'-deoxyguanosine + phosphate | intracellular | 2.4.2.1, 2.4.2.4 | LOC6636818 or LOC6635992 | -
ATP:deoxyguanosine 5'-phosphotransferase | H(+) + dGMP(2-) + ADP <-> ATP + 2'-deoxyguanosine | intracellular | 2.7.1.113, 2.7.1.74 | Nt5b or LOC6634450 or LOC6625222 or LOC6625516 or cN-IIIB or LOC6625513 | -
2'-Deoxyguanosine 5'-triphosphate diphosphohydrolase | H2O + dGTP(3-) <-> H(+) + diphosphate(3-) + dGMP(2-) | intracellular | 3.5.4.25, 3.6.1.-, 3.6.1.19, 3.6.1.23, 3.6.1.55, 3.6.1.56 | LOC6628139 | -
5-phosphoribosylamine:diphosphate phospho-alpha-D-ribosyltransferase (glutamate-amidating) | H2O + L-glutamine zwitterion + 5-phosphoribosyl diphosphate <-> diphosphate(3-) + 5-phosphonato-D-ribosylaminium(1-) + L-glutamate | intracellular | 2.4.2.14 | Prat2 or Prat | -
Xanthosine-5'-phosphate:L-glutamine amido-ligase (AMP-forming) | H2O + 5'-xanthylate(2-) + ATP + L-glutamine zwitterion <-> 2 H(+) + diphosphate(3-) + GMP(3-) + AMP + L-glutamate | intracellular | 6.3.4.1, 6.3.5.2 | bur | -
5'-Phosphoribosylformylglycinamide:L-glutamine amido-ligase (ADP-forming) | H2O + ATP + L-glutamine zwitterion + N(2)-formyl-N(1)-(5-phospho-D-ribosyl)glycinamide(2-) <-> H(+) + 2-(Formamido)-N1-(5-prime-phosphoribosyl)acetamidine + ADP + L-glutamate + phosphate | intracellular | 6.3.5.3 | Pfas | -
2-(Formamido)-N1-(5-phosphoribosyl)acetamidine cyclo-ligase (ADP-forming) | H(+) + ATP + 2-(Formamido)-N1-(5-prime-phosphoribosyl)acetamidine <-> H(+) + 5-amino-1-(5-phosphonato-D-ribosyl)imidazol-3-ium + ADP + phosphate | intracellular | 6.3.3.1 | Gart | -
1-(5-phospho-D-ribosyl)-5-amino-4-imidazolecarboxylate carboxy-lyase | 2 H(+) + 5-amino-1-(5-phosphonato-D-ribosyl)imidazole-4-carboxylate <-> CO(2) + 5-amino-1-(5-phosphonato-D-ribosyl)imidazol-3-ium | intracellular | 4.1.1.21 | Paics | -
Xanthosine-5'-phosphate:ammonia ligase (AMP-forming) | 2 H(+) + diphosphate(3-) + GMP(3-) + AMP <-> NH4(+) + 5'-xanthylate(2-) + ATP | intracellular | 6.3.4.1, 6.3.5.2 | bur | -
AMP aminohydrolase | H(+) + AMP + H2O <-> IMP(2-) + NH4(+) | intracellular | 3.5.4.17, 3.5.4.6 | AMPdeam | -
IMP:L-aspartate ligase (GDP-forming) | H(+) + IMP(2-) + L-aspartate(1-) + GTP <-> 2 H(+) + GDP(2-) + N(6)-(1,2-dicarboxylatoethyl)-AMP(4-) + phosphate | intracellular | 6.3.4.4 | Adss | -
N6-(1,2-dicarboxyethyl)AMP AMP-lyase (fumarate-forming) | AMP + fumarate(2-) <-> N(6)-(1,2-dicarboxylatoethyl)-AMP(4-) | intracellular | 4.3.2.2 | Adsl | -
GDP phosphohydrolase | H2O + GDP(2-) <-> H(+) + GMP(3-) + phosphate | intracellular | 3.6.1.42, 3.6.1.5, 3.6.1.6 | LOC6632365 or NTPase | -
Guanosine 5'-monophosphate phosphohydrolase | guanosine + phosphate <-> GMP(3-) + H2O | intracellular | 3.1.3.1, 3.1.3.2, 3.1.3.25, 3.1.3.31, 3.1.3.5, 3.1.3.6, 3.6.1.11 | Nt5b or LOC6634450 or LOC6625222 or LOC6625516 or cN-IIIB or LOC6625513 | -
ATP:GMP phosphotransferase | H(+) + GMP(3-) + ATP <-> GDP(2-) + ADP | intracellular | 2.7.4.8 | LOC6624158 | -
guanosine-3',5'-bis(diphosphate) 3'-diphosphohydrolase | H(+) + guanosine 3',5'-bis(diphosphate) + H2O <-> diphosphate(3-) + GDP(2-) | intracellular | 3.1.7.2 | Mesh1 | -
polyribonucleotide:phosphate guanylyltransferase | A 3'-phosphopolynucleotide + phosphate <-> GDP(2-) + A 3'-phosphopolynucleotide | intracellular | 2.7.7.8 | PNPase | -
polyribonucleotide:phosphate adenylyltransferase | A 3'-phosphopolynucleotide + phosphate <-> A 3'-phosphopolynucleotide + ADP | intracellular | 2.7.7.8 | PNPase | -
ATP:polynucleotide adenylyltransferase | ATP + A 3'-phosphopolynucleotide <-> diphosphate(3-) + A 3'-phosphopolynucleotide | intracellular | 2.7.7.19, 2.7.7.48, 2.7.7.6 | Polr3C or Polr1E or Polr2F or Polr3D or Polr3E or Polr3G or Polr3H or Polr2H or Polr2I or Dvir_GJ15582 or Dvir_GJ15583 or Polr2A or Polr2J or Polr1F or Polr1B or Polr1D or Polr2C or Polr2E or Polr3K or Polr1A or Polr2K or Polr3B or Polr2G or Polr2L or Polr3F or Polr1H or Polr1C or Polr2B or Dvir_GJ24701 | -
GTP:RNA guanylyltransferase (DNA-directed) | A 3'-phosphopolynucleotide + GTP <-> diphosphate(3-) + A 3'-phosphopolynucleotide | intracellular | 2.7.7.48, 2.7.7.6 | Polr3C or Polr1E or Polr2F or Polr3D or Polr3E or Polr3G or Polr3H or Polr2H or Polr2I or Dvir_GJ15582 or Dvir_GJ15583 or Polr2A or Polr2J or Polr1F or Polr1B or Polr1D or Polr2C or Polr2E or Polr3K or Polr1A or Polr2K or Polr3B or Polr2G or Polr2L or Polr3F or Polr1H or Polr1C or Polr2B or Dvir_GJ24701 | -
ATP diphosphate-lyase (cyclizing; 3',5'-cyclic-AMP-forming) | ATP <-> diphosphate(3-) + 3',5'-cyclic AMP(1-) | intracellular | 4.6.1.1 | Ac76E or Ac78C or Ac3 or rut or Ac13E | -
adenosine 3',5'-phosphate 5'-nucleotidohydrolase | H2O + 3',5'-cyclic AMP(1-) <-> H(+) + AMP | intracellular | 3.1.4.17, 3.1.4.53 | dnc or Dvir_GJ17476 or Pde11 or Pde8 | -
Deoxyadenosine 5'-triphosphate:DNA deoxynucleotidyltransferase (DNA-directed) | diphosphate(3-) + DNA <-> dATP + DNA | intracellular | 2.7.7.7 | PolA2 or PolA1 or PolD1 or Prim1 or PolE2 or Prim2 or PolD2 or PolD3 or Chrac-14 or PolE4 or PolE1 or PolG2 or PolG1 or PolZ1 | -
ATP:dADP phosphotransferase | ATP + dADP <-> dATP + ADP | intracellular | 2.7.4.6 | nmdyn-D6 or LOC6630200 or nmdyn-D7 or awd or LOC6636914 or LOC6624073 or LOC6622376 or LOC6629941 | -
dATP:pyruvate 2-O-phosphotransferase | pyruvate + dATP <-> H(+) + dADP + phosphoenolpyruvate | intracellular | 2.7.1.40 | LOC6636914 or LOC6624073 or LOC6622376 or LOC6629941 or nmdyn-D6 or LOC6630200 or nmdyn-D7 or awd | -
2'-Deoxyadenosine 5'-diphosphate:oxidized-thioredoxin 2'-oxidoreductase | thioredoxin + ADP <-> thioredoxin disulfide + H2O + dADP | intracellular | 1.17.4.1 | RnrL or RnrS | -
ATP:dAMP phosphotransferase | dADP + ADP <-> ATP + dAMP | intracellular | 2.7.4.11, 2.7.4.3 | Ak1 or Ak2 | -
2'-Deoxyadenosine 5'-monophosphate phosphohydrolase | H2O + dAMP <-> 2'-deoxyadenosine + phosphate | intracellular | 3.1.3.5 | Nt5b or LOC6634450 or LOC6625222 or LOC6625516 or cN-IIIB or LOC6625513 | -
Deoxyadenosine aminohydrolase | H(+) + H2O + 2'-deoxyadenosine <-> NH4(+) + 2'-deoxyinosine | intracellular | 3.5.4.17, 3.5.4.4 | Ada | -
Deoxyinosine:orthophosphate ribosyltransferase | hypoxanthine + 2-deoxy-alpha-D-ribose 1-phosphate(2-) <-> phosphate + 2'-deoxyinosine | intracellular | 2.4.2.1, 2.4.2.4 | LOC6636818 or LOC6635992 | -
Adenosine aminohydrolase | H(+) + H2O + adenosine <-> NH4(+) + inosine | intracellular | 3.5.4.4 | Ada | -
Inosine 5'-monophosphate phosphohydrolase | inosine + phosphate <-> IMP(2-) + H2O | intracellular | 3.1.3.1, 3.1.3.31, 3.1.3.5 | Nt5b or LOC6634450 or LOC6625222 or LOC6625516 or cN-IIIB or LOC6625513 | -
IMP:NAD+ oxidoreductase | H(+) + NADH(2-) + 5'-xanthylate(2-) <-> IMP(2-) + H2O + NAD(+) | intracellular | 1.1.1.205 | ras | -
Inosine 5'-triphosphate pyrophosphohydrolase | H2O + ITP(3-) <-> H(+) + diphosphate(3-) + IMP(2-) | intracellular | 3.6.1.-, 3.6.1.19, 3.6.1.8 | LOC6628139 | -
IDP phosphohydrolase | H2O + IDP <-> H(+) + IMP(2-) + phosphate | intracellular | 3.1.3.2, 3.1.3.31, 3.6.1.15, 3.6.1.42, 3.6.1.5, 3.6.1.6, 3.6.1.9, 3.6.4.9 | LOC6632365 or NTPase | -
IMP 1,2-hydrolase (decyclizing) | IMP(2-) + H2O <-> 5-formamido-1-(5-phospho-D-ribosyl)imidazole-4-carboxamide(2-) | intracellular | 2.1.2.3, 3.5.4.10 | LOC6632507 | -
10-Formyltetrahydrofolate:5'-phosphoribosyl-5-amino-4-imidazolecarboxamide formyltransferase | 10-formyltetrahydrofolate(2-) + 5-amino-1-(5-phospho-D-ribosyl)imidazole-4-carboxamide(2-) <-> 5-formamido-1-(5-phospho-D-ribosyl)imidazole-4-carboxamide(2-) + (6S)-5,6,7,8-tetrahydrofolate | intracellular | 2.1.2.3 | LOC6632507 or Gart or pug | -
5-formaminoimidazole-4-carboxamide-1-beta-D-ribofuranosyl 5'-monophosphate synthetase | ATP + 5-amino-1-(5-phospho-D-ribosyl)imidazole-4-carboxamide(2-) + formate <-> 5-formamido-1-(5-phospho-D-ribosyl)imidazole-4-carboxamide(2-) + ADP + phosphate | intracellular | 6.3.4.- | LOC6632507 | -
10-Formyltetrahydrofolate:5'-phosphoribosylglycinamide formyltransferase | H(+) + N(2)-formyl-N(1)-(5-phospho-D-ribosyl)glycinamide(2-) + (6S)-5,6,7,8-tetrahydrofolate <-> 10-formyltetrahydrofolate(2-) + N(1)-(5-phospho-D-ribosyl)glycinamide(1-) | intracellular | 2.1.2.2 | Gart or LOC6632507 or pug | -
5-Phospho-D-ribosylamine:glycine ligase (ADP-forming) | H(+) + N(1)-(5-phospho-D-ribosyl)glycinamide(1-) + ADP + phosphate <-> glycine + ATP + 5-phosphonato-D-ribosylaminium(1-) | intracellular | 6.3.4.13 | Gart | -
AMP:diphosphate phospho-D-ribosyltransferase | adenine + 5-phosphoribosyl diphosphate <-> diphosphate(3-) + AMP | intracellular | 2.4.2.7, 2.4.2.8 | Aprt | -
GTP diphosphate-lyase (cyclizing; 3',5'-cyclic-GMP-forming) | diphosphate(3-) + 3',5'-cyclic GMP(1-) <-> GTP | intracellular | 4.6.1.1, 4.6.1.2 | LOC6632326 or Gycbeta100B or Gycalpha99B or Gyc32E or LOC6626176 or LOC6631098 or Ac76E or Ac78C or Ac3 or rut or Ac13E | -
Deoxyguanosine 5'-triphosphate:DNA deoxynucleotidyltransferase (DNA-directed) | diphosphate(3-) + DNA <-> dGTP(3-) + DNA | intracellular | 2.7.7.7 | PolA2 or PolA1 or PolD1 or Prim1 or PolE2 or Prim2 or PolD2 or PolD3 or Chrac-14 or PolE4 or PolE1 or PolG2 or PolG1 or PolZ1 | -
ATP:dGDP phosphotransferase | H(+) + ATP + dGDP <-> dGTP(3-) + ADP | intracellular | 2.7.4.6 | nmdyn-D6 or LOC6630200 or nmdyn-D7 or awd or LOC6636914 or LOC6624073 or LOC6622376 or LOC6629941 | -
dGTP:pyruvate 2-O-phosphotransferase | pyruvate + dGTP(3-) <-> H(+) + dGDP + phosphoenolpyruvate | intracellular | 2.7.1.40 | LOC6636914 or LOC6624073 or LOC6622376 or LOC6629941 or nmdyn-D6 or LOC6630200 or nmdyn-D7 or awd | -
ATP:sulfate adenylyltransferase | H(+) + ATP + sulfate <-> diphosphate(3-) + adenosine 5'-phosphosulfate | intracellular | 2.7.7.4 | Papss | -
ATP:adenylylsulfate 3'-phosphotransferase | H(+) + 3'-phosphoadenosine-5'-phosphosulfate + ADP <-> adenosine 5'-phosphosulfate + ATP | intracellular | 2.7.1.25 | Papss or LOC6633851 or LOC6631269 | -
GTP diphosphohydrolase (diphosphate-forming) | H2O + GTP <-> H(+) + diphosphate(3-) + GMP(3-) | intracellular | 3.5.4.25, 3.6.1.19, 3.6.1.55, 3.6.1.8, 3.6.1.9 | LOC6628139 | -
Guanosine 3',5'-cyclic phosphate 5'-nucleotidohydrolase | H2O + 3',5'-cyclic GMP(1-) <-> H(+) + GMP(3-) | intracellular | 3.1.4.17, 3.1.4.35 | dnc or PrBP or Pde9 or Dvir_GJ17476 or Pde11 or Pde8 or Pde6 | -
P1,P4-bis(5'-guanosyl)-tetraphosphate guanylylhydrolase | 2 H(+) + GMP(3-) + GTP <-> P(1),P(4)-bis(5'-guanosyl) tetraphosphate(4-) + H2O | intracellular | 3.6.1.17 | Datp | -
GMP:diphosphate 5-phospho-alpha-D-ribosyltransferase | guanine + 5-phosphoribosyl diphosphate <-> diphosphate(3-) + GMP(3-) | intracellular | 2.4.2.22, 2.4.2.7, 2.4.2.8 | Aprt | -
XTP pyrophosphohydrolase | H(+) + diphosphate(3-) + 5'-xanthylate(2-) <-> XTP(3-) + H2O | intracellular | 3.6.1.-, 3.6.1.19 | LOC6628139 | -
P1,P4-Bis(5'-nucleosyl)-tetraphosphate nucleotidohydrolase | H2O + XppppX <-> H(+) + XTP(3-) + 5'-xanthylate(2-) | intracellular | 3.6.1.17 | Datp | -
Xanthosine 5'-phosphate phosphohydrolase | H2O + 5'-xanthylate(2-) <-> xanthosine + phosphate | intracellular | 3.1.3.5 | Nt5b or LOC6634450 or LOC6625222 or LOC6625516 or cN-IIIB or LOC6625513 | -
Xanthosine:orthophosphate ribosyltransferase | 9H-xanthine + alpha-D-ribose 1-phosphate(2-) <-> xanthosine + phosphate | intracellular | 2.4.2.-, 2.4.2.1 | LOC6636818 or LOC6635992 | -
2'-Deoxyinosine-5'-triphosphate pyrophosphohydrolase | dITP + H2O <-> H(+) + diphosphate(3-) + dIMP | intracellular | 3.6.1.-, 3.6.1.19 | LOC6628139 | -
1-(5'-Phosphoribosyl)-5-amino-4-imidazolecarboxamide:pyrophosphate phosphoribosyltransferase | 5-phosphoribosyl diphosphate + 5-amino-4-imidazolecarboxyamide <-> diphosphate(3-) + 5-amino-1-(5-phospho-D-ribosyl)imidazole-4-carboxamide(2-) | intracellular | 2.4.2.7 | Aprt | -
1-(5'-Phosphoribosyl)-5-amino-4-(N-succinocarboxamide)-imidazole AMP-lyase | (2S)-2-[5-amino-1-(5-O-phosphonato-beta-D-ribosyl)imidazole-4-carboxamido]succinate <-> 5-amino-1-(5-phospho-D-ribosyl)imidazole-4-carboxamide(2-) + fumarate(2-) | intracellular | 4.3.2.2 | Adsl | -
hypoxanthine:NAD+ oxidoreductase | H2O + hypoxanthine + NAD(+) <-> H(+) + NADH(2-) + 9H-xanthine | intracellular | 1.1.1.204, 1.17.1.4 | ry | -
xanthine:NAD+ oxidoreductase | H(+) + NADH(2-) + 7,9-dihydro-1H-purine-2,6,8(3H)-trione <-> 9H-xanthine + H2O + NAD(+) | intracellular | 1.1.1.204, 1.17.1.4 | ry | -
urate,NADH:oxygen oxidoreductase (5-hydroxyisourate forming) | H(+) + NADH(2-) + dioxygen + 7,9-dihydro-1H-purine-2,6,8(3H)-trione <-> 5-hydroxyisouric acid + H2O + NAD(+) | intracellular | 1.14.13.113 | LOC6632471 | -
Urate:oxygen oxidoreductase | H2O + dioxygen + 7,9-dihydro-1H-purine-2,6,8(3H)-trione <-> 5-hydroxyisouric acid + hydrogen peroxide | intracellular | 1.7.3.3 | LOC6632471 | -
5-hydroxyisourate amidohydrolase | H(+) + 5-hydroxy-2-oxo-4-ureido-2,5-dihydro-1H-imidazole-5-carboxylate <-> 5-hydroxyisouric acid + H2O | intracellular | 3.5.2.17 | LOC6626685 | -
Xanthine:oxygen oxidoreductase | hydrogen peroxide + 7,9-dihydro-1H-purine-2,6,8(3H)-trione <-> 9H-xanthine + H2O + dioxygen | intracellular | 1.17.3.2 | ry | -
Hypoxanthine:oxygen oxidoreductase | H2O + hypoxanthine + dioxygen <-> 9H-xanthine + hydrogen peroxide | intracellular | 1.17.1.4, 1.17.3.2, 1.2.3.11 | ry | -
Guanine aminohydrolase | H(+) + H2O + guanine <-> NH4(+) + 9H-xanthine | intracellular | 3.5.4.3 | DhpD | -
inosine:phosphate alpha-D-ribosyltransferase | hypoxanthine + alpha-D-ribose 1-phosphate(2-) <-> inosine + phosphate | intracellular | 2.4.2.1, 2.4.2.15, 2.4.2.44 | LOC6636818 or LOC6635992 | -
Deoxyadenosine:orthophosphate ribosyltransferase | adenine + 2-deoxy-alpha-D-ribose 1-phosphate(2-) <-> 2'-deoxyadenosine + phosphate | intracellular | 2.4.2.1, 2.4.2.4 | LOC6636818 or LOC6635992 | -
ATP:deoxyadenosine 5'-phosphotransferase | H(+) + dAMP + ADP <-> ATP + 2'-deoxyadenosine | intracellular | 2.7.1.74, 2.7.1.76 | Nt5b or LOC6634450 or LOC6625222 or LOC6625516 or cN-IIIB or LOC6625513 | -
ATP:GDP phosphotransferase | H(+) + GTP + ADP <-> ATP + GDP(2-) | intracellular | 2.7.4.6, 2.7.4.8 | nmdyn-D6 or LOC6630200 or nmdyn-D7 or awd or LOC6636914 or LOC6624073 or LOC6622376 or LOC6629941 | -
ATP:D-ribose-5-phosphate diphosphotransferase | H(+) + AMP + 5-phosphoribosyl diphosphate <-> ATP + D-ribose 5-phosphate | intracellular | 2.7.6.1 | Prps | -
D-Ribose 1,5-phosphomutase | alpha-D-ribose 1-phosphate(2-) <-> D-ribose 5-phosphate | intracellular | 5.4.2.2, 5.4.2.7 | Pgm1 or LOC6625366 or LOC6625365 | -
ADP-ribose ribophosphohydrolase | H2O + ADP-D-ribose <-> 2 H(+) + AMP + D-ribose 5-phosphate | intracellular | 3.6.1.-, 3.6.1.13, 3.6.1.21, 3.6.1.53 | LOC6622945 | -
1-(5-Phosphoribosyl)-5-amino-4-carboxyimidazole:L-aspartate ligase (ADP-forming) | H(+) + (2S)-2-[5-amino-1-(5-O-phosphonato-beta-D-ribosyl)imidazole-4-carboxamido]succinate + ADP + phosphate <-> ATP + L-aspartate(1-) + 5-amino-1-(5-phosphonato-D-ribosyl)imidazole-4-carboxylate | intracellular | 6.3.2.6 | Paics | -
ATP:ADP phosphatransferase | ATP + ADP <-> ATP + ADP | intracellular | 2.4.2.12, 2.7.4.6, 3.6.4.10 | nmdyn-D6 or LOC6630200 or nmdyn-D7 or awd or LOC6636914 or LOC6624073 or LOC6622376 or LOC6629941 | -
ATP:AMP phosphotransferase | AMP + ATP <-> 2 ADP | intracellular | 2.7.4.3 | Ak1 or Ak2 | -
ATP:adenosine 5'-phosphotransferase | H(+) + AMP + ADP <-> adenosine + ATP | intracellular | 2.7.1.20, 2.7.1.74 | Adk1 or LOC6622561 or Adk3 or Nt5b or LOC6634450 or LOC6625222 or LOC6625516 or cN-IIIB or LOC6625513 | -
Adenosine 5'-monophosphate phosphohydrolase | adenosine + phosphate <-> AMP + H2O | intracellular | 3.1.3.1, 3.1.3.2, 3.1.3.31, 3.1.3.5, 3.1.3.6, 3.6.1.11, 3.6.1.5, 3.6.1.9 | Nt5b or LOC6634450 or LOC6625222 or LOC6625516 or cN-IIIB or LOC6625513 or Adk1 or LOC6622561 or Adk3 | -
Adenosine:phosphate alpha-D-ribosyltransferase | adenosine + phosphate <-> adenine + alpha-D-ribose 1-phosphate(2-) | intracellular | 2.4.2.1, 2.4.2.28 | LOC6636818 or LOC6635992 | -
Adenosine ribohydrolase | H2O + adenosine <-> adenine + beta-D-ribose | intracellular | 3.2.2.1, 3.2.2.7, 3.2.2.8 | LOC6636818 or LOC6635992 | -
guanosine:phosphate alpha-D-ribosyltransferase | guanine + alpha-D-ribose 1-phosphate(2-) <-> guanosine + phosphate | intracellular | 2.4.2.1, 2.4.2.15 | LOC6636818 or LOC6635992 | -
ATP:IDP phosphotransferase | H(+) + ATP + IDP <-> ITP(3-) + ADP | intracellular | 2.7.4.6 | nmdyn-D6 or LOC6630200 or nmdyn-D7 or awd | -
Allantoin amidohydrolase | H2O + Allantoin <-> H(+) + allantoate | intracellular | 3.5.2.5 | LOC6632003 | -
guanosine 3'-diphosphate 5'-triphosphate 5'-phosphohydrolase | 2 H(+) + guanosine 3',5'-bis(diphosphate) + phosphate <-> H(+) + guanosine 3'-diphosphate 5'-triphosphate + H2O | intracellular | 3.6.1.11, 3.6.1.40 | pn | -
P1,P4-bis(5'-adenosyl)-tetraphosphate adenylohydrolase | 2 H(+) + AMP + ATP <-> P(1),P(4)-bis(5'-adenosyl) tetraphosphate(4-) + H2O | intracellular | 3.6.1.17, 3.6.1.61 | Datp | -
ATP:dIDP phosphotransferase | dIDP + ATP <-> dITP + ADP | intracellular | 2.7.4.6 | nmdyn-D6 or LOC6630200 or nmdyn-D7 or awd | -
ATP phosphohydrolase | H2O + ATP <-> H(+) + ADP + phosphate | intracellular | 3.6.3.6 | LOC6623612 | -

Genes: LOC6636914, LOC6624073, LOC6622376, LOC6629941, nmdyn-D6, LOC6630200, nmdyn-D7, awd, Prps, Pgm1, LOC6625366, LOC6625365, RnrL, RnrS, ry, Prat2, Prat, Gart, LOC6632507, pug, Adsl, Paics, PNPase, dnc, Dvir_GJ17476, Pde11, Pde8, Ac76E, Ac78C, Ac3, rut, Ac13E, Polr3C, Polr1E, Polr2F, Polr3D, Polr3E, Polr3G, Polr3H, Polr2H, Polr2I, Dvir_GJ15582, Dvir_GJ15583, Polr2A, Polr2J, Polr1F, Polr1B, Polr1D, Polr2C, Polr2E, Polr3K, Polr1A, Polr2K, Polr3B, Polr2G, Polr2L, Polr3F, Polr1H, Polr1C, Polr2B, Dvir_GJ24701, PolA2, PolA1, PolD1, Prim1, PolE2, Prim2, PolD2, PolD3, Chrac-14, PolE4, PolE1, PolG2, PolG1, PolZ1, Ak1, Ak2, Adss, AMPdeam, Nt5b, LOC6634450, LOC6625222, LOC6625516, cN-IIIB, LOC6625513, Adk1, LOC6622561, Adk3, Aprt, Ada, LOC6636818, LOC6635992, ras, bur, LOC6632365, NTPase, LOC6624158, DhpD, LOC6632003, LOC6632471, LOC6626685, Mesh1, pn, LOC6632326, Gycbeta100B, Gycalpha99B, Gyc32E, LOC6626176, LOC6631098, PrBP, Pde9, Pde6, Papss, LOC6633851, LOC6631269, Pfas, LOC6628139, Datp, LOC6622945, LOC6623612

Subsystem: Purine metabolism